FoF1-type ATP synthase in Candidatus Chromulinivorax destructor SeV1

Genome GCF_003366055.1 (Other_Bacteria); 7 of 12 orthologous groups present.

- AtpA, FoF1-type ATP synthase, alpha subunit (COG0056; EC 7.1.2.2): C0J27_RS02370 (WP_115586206.1, 504 aa)
  ATP + H2O + 4 H(+)(in) = ADP + phosphate + 5 H(+)(out)
- AtpD, FoF1-type ATP synthase, beta subunit (COG0055; EC 7.1.2.2): C0J27_RS03560 (WP_115585813.1, 486 aa)
  ATP + H2O + 4 H(+)(in) = ADP + phosphate + 5 H(+)(out)
- AtpG, FoF1-type ATP synthase, gamma subunit (COG0224; EC 7.1.2.2): C0J27_RS02015 (WP_115585527.1, 278 aa)
  ATP + H2O + 4 H(+)(in) = ADP + phosphate + 5 H(+)(out)
- AtpH, FoF1-type ATP synthase, delta subunit (COG0712; EC 7.1.2.2): C0J27_RS02375 (WP_115585595.1, 181 aa)
  ATP + H2O + 4 H(+)(in) = ADP + phosphate + 5 H(+)(out)
- AtpC, FoF1-type ATP synthase, epsilon subunit (COG0355; EC 7.1.2.2): C0J27_RS03565 (WP_115585814.1, 81 aa)
  ATP + H2O + 4 H(+)(in) = ADP + phosphate + 5 H(+)(out)
- AtpB, FoF1-type ATP synthase, membrane subunit a (COG0356; EC 7.1.2.2): C0J27_RS02170 (WP_115585558.1, 245 aa)
  ATP + H2O + 4 H(+)(in) = ADP + phosphate + 5 H(+)(out)
- AtpE, FoF1-type ATP synthase, membrane subunit c/Archaeal/vacuolar-type H+-ATPase, subunit K (COG0636; EC 7.1.2.2): C0J27_RS02175 (WP_115585559.1, 317 aa), C0J27_RS02390 (WP_115585598.1, 87 aa)
  ATP + H2O + 4 H(+)(in) = ADP + phosphate + 5 H(+)(out)
Not found in this genome: AtpF (COG0711), AtpI (COG3312), AtpZ (COG5336), Atp1 (COG5756), AtpR (COG5757)
